N-acetylmuramate degradation in Mangrovibacterium marinum

Class: Amino-sugar metabolism. Proteins placed by automatic annotation (unreviewed entries).

Member: N-acetylmuramic acid 6-phosphate etherase (EC 4.2.1.126). Genes: murQ (C8N47_10668, A0A2T5C2J8)
  N-acetyl-D-muramate 6-phosphate + H2O = N-acetyl-D-glucosamine 6-phosphate + (R)-lactate [RHEA:26410]
